Electron transport chain: OXPHOS system in mitochondria
Pan troglodytes pathway, WikiPathways WP111
This pathway was inferred from Homo sapiens pathway WP111.gpml (WP111_r20260905134808) with a 91.0% conversion rate.
Classified as: electron transport chain pathway; classic metabolic pathway

An electron transport chain (ETC) couples a chemical reaction between an electron donor (such as NADH) and an electron acceptor (such as O₂) to the transfer of H⁺ ions across a membrane, through a set of mediating biochemical reactions. These H⁺ ions are used to produce adenosine triphosphate (ATP), the main energy intermediate in living organisms, as they move back across the membrane. 
In mitochondria, it is the conversion of oxygen to water, NADH to NAD+ and succinate to fumarate that drives the transfer of H⁺ ions.
Source: Wikipedia

Proteins on this pathway have targeted assays available via the CPTAC Assay Portal

How the pathway is wired:
- e⁻ leads to Ubiquinone
- Ubiquinone leads to Cytochrome C
- NDUFB6:NDUFC1:NDUFA8:NDUFA3:NDUFV2:NDUFA6:NDUFB9:NDUFS6:NDUFA2:MT-ND4L:NDUFS5:NDUFS7:NDUFS4:NDUFB1:NDUFA9:NDUFB3:NDUFB4:MT-ND6:MT-ND2:NDUFAB1:MT-ND5:NDUFA12:NDUFB7:NDUFA1:NDUFB5:NDUFS3:MT-ND1:NDUFV1:Complex 1:NDUFS1:NDUFA7:MT-ND4:NDUFC2:NDUFB2:NDUFS2:NDUFB10:NDUFA5:NDUFV3:NDUFA10:MT-ND3:NDUFS8:NDUFB8:NDUFA11:NDUFA13 complex leads to [Assembly PW complex 1] (dashed line)
- H⁺ -- H⁺
- H⁺ -- H⁺ + ATP (catalysed by Stalk (ATP5O (ATP5PO):ATP5J (ATP5PF) complex))
- H⁺ -- H⁺ (catalysed by (UQCR10, UQCR, UQCRFS1, UQCRC2, UQCRH, QP-C (UQCRQ), UQCRB (LOC107974919), UQCRC1, MT-CYB (CYTB)))
- O₂ leads to H₂O
- [TCA cycle] leads to NADH (dashed line)
- NADH leads to NAD+ + e⁻
- Succinate leads to e⁻
- FAD + e⁻ leads to FADH2
- FADH2 leads to FAD + e⁻ (catalysed by (SDHB, SDHA, SDHD (TEX12), SDHC))

Also drawn, without a connecting line: (SLC25A14, SLC25A27, UCP3, UCP2, UCP1); F0 complex (ATP5ME:ATP5J2:ATP5G2:MT-ATP8:ATP5L:ATP5MC1:DMAC2L:ATP5IF1:MT-ATP6:ATP5MC3:ATP5PD:ATP5PB complex); (SLC25A5, SLC25A6, SLC25A4); (COX15, COX11, SCO1, SURF1, COX17); F1 complex (ATP5F1A:ATP5F1B:ATP5F1D:ATP5F1E:ATP5F1C complex); ATP synthase complex

Members (102): ATP5F1A, NDUFB6, ATP5ME, SLC25A5, COX15, COX6B1, UQCR10, COX6C, ATP5J2, ATP5PO, NDUFC1, ATP5F1B, NDUFA8, NDUFA3, SLC25A14, NDUFV2, NDUFA6, COX2, NDUFB9, NDUFS6, UQCRFS1, NDUFA2, ND4L, ATP8, NDUFS5, COX5A, UQCRC2, COX11, ATP5PF, SDHB, COX1, COX7A2L, NDUFS7, COX6A1, SLC25A27, NDUFS4, COX7A1, COX4I1, SLC25A6, NDUFB1, UCP3, UQCRH, NDUFA9, NDUFB3, ATP5MC1, NDUFB4, COX7A2, ND6, DMAC2L, SDHA, ND2, NDUFAB1, COX7B, UQCRQ, SLC25A4, LOC107974919, ND5, NDUFA12, SCO1, TEX12, ATP5IF1, NDUFB7, NDUFA1, UQCRC1, NDUFB5, COX5B, ATP6, COX3, NDUFS3, COX8A, ND1, NDUFV1, SDHC, ATP5MC3, COX6A2, SURF1, NDUFS1, NDUFA7, ND4, ATP5PD, NDUFC2, NDUFB2, NDUFS2, COX7C, ATP5F1D, NDUFB10, COX17, COXFA4, NDUFA5, ATP5PB, ATP5F1E, ATP5F1C, NDUFV3, NDUFA10, UCP2, ND3, NDUFS8, NDUFB8, CYTB, UCP1, NDUFA11, NDUFA13

Compounds: O₂ (HMDB0001377), H⁺ (CHEBI:15378), ATP (KEGG Compound C00002), Succinate (KEGG Compound C00042), e⁻ (KEGG Compound C05359), FADH2 (KEGG Compound C01352), FAD (KEGG Compound C00016), NAD+ (KEGG Compound C00003), H₂O (HMDB0002111), Cytochrome C (KEGG Compound C00524), NADH (KEGG Compound C00004), Ubiquinone (HMDB0002012)

Linked pathways: TCA cycle; Assembly PW complex 1
Diagram labels: Complex V ATP synthase; Complex I; Complex III; Complex IV; Complex II; NADH-ubiquinone oxidoreductase; Cytochrome C oxidase; Adenine nucleotide translocator; Ubiquinol-cytochrome C reductase; Succinate-ubiquinone oxidoreductase; Uncoupling protein; C subunit; Assembly; Binds ATP synthase beta
Literature for components:
- NDUFA4 (COXFA4): PMID 22902835, 23746447
References:
- Signes A et al. (2018) Assembly of mammalian oxidative phosphorylation complexes I-V and supercomplexes. Essays Biochem. PMID 30030361
- Pitceathly RD et al. (2013) NDUFA4 mutations underlie dysfunction of a cytochrome c oxidase subunit linked to human neurological disease. Cell Rep. PMID 23746447
- Balsa E et al. (2012) NDUFA4 is a subunit of complex IV of the mammalian electron transport chain. Cell Metab. PMID 22902835